# Coenzyme metabolism > tetrapyrrol biosynthesis > heme biosynthesis and modification > phytochromobilin synthase

Organism: Trochodendron aralioides
Source: MapMan bin assignment (PLAZA 5.0)

Genes assigned to this bin (1):
- TAR369G0618

Identifier: 7.12.5.3
Parent bin: Coenzyme metabolism > tetrapyrrol biosynthesis > heme biosynthesis and modification
